Organism: Shinella HZN7, genome GCF_001652565.1 (Alphaproteobacteria); 10 of 12 orthologous groups of one pathway present.

- CpaA, Flp/Tad pilus assembly peptidase CpaA/TadV (COG4960): shn_RS21085 (WP_064332147.1, 167 aa)
- CpaB, Flp/Tad pilus assembly protein CpaB/RcpC (COG3745): shn_RS21090 (WP_064332148.1, 268 aa)
- CpaC, Flp/Tad pilus assembly secretin CpaC/RcpA (COG4964): shn_RS21075 (WP_064332145.1, 137 aa), shn_RS21095 (WP_064332149.1, 515 aa)
- CpaE, Flp/Tad pilus assembly ATPase CpaE/TadZ, contains N-terminal REC/TadZ_N domain (COG4963): shn_RS21105 (WP_064332725.1, 427 aa)
- CpaF, Flp/Tad pilus assembly ATPase CpaF/TadA (COG4962): shn_RS18115 (WP_064331649.1, 326 aa), shn_RS21110 (WP_064332151.1, 490 aa), shn_RS21955 (WP_064332292.1, 327 aa), shn_RS30470 (WP_064334279.1, 323 aa), shn_RS31265 (WP_064334415.1, 332 aa), shn_RS32135 (WP_050746493.1, 332 aa), shn_RS33225 (WP_064334705.1, 325 aa), shn_RS33710 (WP_064334785.1, 323 aa), shn_RS34475 (WP_064334923.1, 323 aa)
- Flp, Flp/Tad pilus pilin protein Flp (COG3847): shn_RS18460 (WP_064331712.1, 60 aa), shn_RS21080 (WP_064332146.1, 59 aa)
- TadB, Flp/Tad pilus assembly platform protein TadB (COG4965): shn_RS21115 (WP_064332152.1, 336 aa)
- TadC, Flp/Tad pilus assembly platform protein TadC (COG2064): shn_RS21120 (WP_064332153.1, 327 aa)
- TadD, Flp/Tad pilus assembly pilotin TadD, contains TPR repeats (COG5010): shn_RS21125 (WP_084438353.1, 271 aa), shn_RS22375 (WP_064332359.1, 1208 aa)
- TadE, Flp/Tad pilus assembly protein TadE/TadG (TadG includes C-terminal von Willebrand factor A (vWFA) domain) (COG4961): shn_RS09945 (WP_064330255.1, 140 aa), shn_RS15500 (WP_064331195.1, 406 aa), shn_RS21065 (WP_245337334.1, 203 aa), shn_RS21070 (WP_064332144.1, 200 aa)
Not found in this genome: RcpB (COG6008), TadF (COG6007)

Pathway or system: Flp/Tad pili.
